# Chryseomicrobium palamuruense QJJ-333

Carbohydrate-active enzymes of this genome, by CAZy family (locus or protein name [GenBank protein]).
Taxonomy ID: 682973
Lineage: cellular organisms; Bacteria; Bacillati; Bacillota; Bacilli; Caryophanales; Caryophanaceae; Chryseomicrobium
Glycoside Hydrolases (GH) in 8 proteins; GlycosylTransferases (GT) in 15 proteins; Carbohydrate Esterases (CE) in 2 proteins; Carbohydrate-Binding Modules (CBM) in 8 proteins

GH13 (3): LG275_07130 [XKH49420.1]; LG275_05265 [XKH51612.1]; LG275_07150 [XKH49424.1]
GH73 (2): LG275_13735 [XKH51993.1]; LG275_13350 [XKH50570.1]
GHnc (2): LG275_11975 [XKH50306.1]; LG275_02770 [XKH51136.1]
GT2 (4): LG275_13680 [XKH50632.1]; LG275_10925 [XKH50104.1]; LG275_13055 [XKH50511.1]; LG275_08710 [XKH49712.1]
GT4 (5): LG275_12680 [XKH50446.1]; LG275_00200 [XKH50672.1]; LG275_11950 (PelF) [XKH50301.1]; LG275_12715 [XKH50453.1]; LG275_03285 (BshA) [XKH51233.1]
GT26 (1): LG275_12580 [XKH50427.1]
GT28 (1): LG275_02930 [XKH51168.1]
GT51 (1): LG275_03225 [XKH51221.1]
GT119 (2): LG275_04865 [XKH51536.1]; LG275_06745 [XKH51858.1]
GTnc (1): LG275_12695 [XKH50449.1]
CE4 (1): LG275_09750 [XKH49904.1]
CEnc (1): LG275_11945 [XKH50300.1]
CBM41+GH13+CBM41+CBM41+CBM48+GH13 (1): LG275_13575 [XKH51959.1]
CBM50 (4): LG275_09895 [XKH49932.1]; LG275_03480 [XKH51268.1]; LG275_06105 [XKH51756.1]; LG275_07290 [XKH49451.1]
CBM50+CBM50 (1): LG275_12565 [XKH50424.1]
CBM50+CBM50+CBM50+CBM50 (1): LG275_12635 [XKH50437.1]